Glycolysis / Gluconeogenesis in Riemerella columbina DSM 16469
Subsystem of EMBL GEMs Riemerella columbina DSM 16469, a genome-scale metabolic model of Riemerella columbina DSM 16469. It holds 17 reactions and 20 genes.
The model file names no subsystems; reactions are grouped by the subsystem or pathway that their identifiers have in BiGG, VMH, KEGG or MetaCyc, so a group may be only a fragment of its pathway.

reaction | equation | compartment | EC | gene rule | PMID
ALCD2y: Alcohol dehydrogenase (ethanol, NADP) | Ethanol + NADP+ <=> Acetaldehyde + H+ + NADPH | cytosol | 1.1.1.1, 1.1.1.184, 1.1.1.2 | - | -
ENO: Enolase | D-Glycerate 2-phosphate <=> H2O + Phosphoenolpyruvate | cytosol | 4.2.1.11 | WP_018674830.1 | -
PYK: Pyruvate kinase | ADP + H+ + Phosphoenolpyruvate => ATP + Pyruvate | cytosol | 2.7.1.40 | WP_018675112.1 or WP_018675115.1 | -
PDH: Pyruvate dehydrogenase | CoA + NAD+ + Pyruvate => Acetyl-CoA + CO2 + NADH | cytosol | 2.3.1.12 | WP_018674541.1 and WP_018674542.1 and WP_018675609.1 and WP_018675850.1 | -
GCCc: Glycine-cleavage complex | NAD+ + Dihydrolipolprotein => H+ + NADH + Lipoylprotein | cytosol | 1.8.1.4 | WP_018675609.1 | -
HEX1: Hexokinase (D-glucose:ATP) | ATP + D-Glucose => ADP + D-Glucose 6-phosphate + H+ | cytosol | 2.7.1.2 | WP_018674704.1 or WP_018676638.1 | -
PGI: Glucose-6-phosphate isomerase | D-Glucose 6-phosphate <=> D-Fructose 6-phosphate | cytosol | 5.3.1.9 | WP_026315513.1 | -
PFK: Phosphofructokinase | ATP + D-Fructose 6-phosphate => ADP + D-Fructose 1,6-bisphosphate + H+ | cytosol | 2.7.1.11 | WP_018675709.1 | -
FBA: Fructose-bisphosphate aldolase | D-Fructose 1,6-bisphosphate <=> Dihydroxyacetone phosphate + Glyceraldehyde 3-phosphate | cytosol | 4.1.2.13 | WP_018675626.1 | -
TPI: Triose-phosphate isomerase | Dihydroxyacetone phosphate <=> Glyceraldehyde 3-phosphate | cytosol | 5.3.1.1 | WP_018675214.1 or WP_018676439.1 | -
GAPD: Glyceraldehyde-3-phosphate dehydrogenase | Glyceraldehyde 3-phosphate + NAD+ + Phosphate <=> 3-Phospho-D-glyceroyl phosphate + H+ + NADH | cytosol | 1.2.1.59 | WP_026315537.1 | -
PGK: Phosphoglycerate kinase | 3-Phospho-D-glycerate + ATP <=> 3-Phospho-D-glyceroyl phosphate + ADP | cytosol | 2.7.2.3 | WP_018675214.1 | -
FBP: Fructose-bisphosphatase | D-Fructose 1,6-bisphosphate + H2O => D-Fructose 6-phosphate + Phosphate | cytosol | 3.1.3.11 | WP_018676196.1 | -
PGM: Phosphoglycerate mutase | D-Glycerate 2-phosphate <=> 3-Phospho-D-glycerate | cytosol | 5.4.2.12 | WP_018674426.1 or WP_018674566.1 | -
GLCP: Glycogen phosphorylase | Glycogen + Phosphate => D-Glucose 1-phosphate | cytosol | - | - | -
GLGC: Glucose-1-phosphate adenylyltransferase | ATP + D-Glucose 1-phosphate + H+ => ADPglucose + Diphosphate | cytosol | 2.7.7.27 | - | -
GLCS1: Glycogen synthase (ADPGlc) | ADPglucose => ADP + Glycogen + H+ | cytosol | 2.4.1.21 | WP_018674995.1 or WP_018676747.1 | -